Pathway: Riboflavin metabolism - Sphingomonas paludis CJ99
KEGG pathway spaf00740
Organism: Sphingomonas paludis CJ99 (Prokaryotes > Bacteria > Alphaproteobacteria > Sphingomonadales)
Genes are placed on KEGG's reference pathway by orthology. The organism may not use every step.
Only part of this genome's gene assignments is listed here.
Class: Metabolism > Metabolism of cofactors and vitamins

Reactions
* GTP => 2,5-Diamino-6-(5-phospho-D-ribosylamino)pyrimidin-4(3H)-one. GTP + 4 H2O <=> Formate + 2,5-Diamino-6-(5-phospho-D-ribosylamino)pyrimidin-4(3H)-one + 2 Orthophosphate (R00425, EC 3.5.4.25). Catalysed by 3,4-dihydroxy 2-butanone 4-phosphate synthase / GTP cyclohydrolase II: ribB (ACPVPU_02870).
* D-Ribulose 5-phosphate => L-3,4-Dihydroxybutan-2-one 4-phosphate. D-Ribulose 5-phosphate <=> L-3,4-Dihydroxybutan-2-one 4-phosphate + Formate (R07281, EC 4.1.99.12). Catalysed by 3,4-dihydroxy 2-butanone 4-phosphate synthase / GTP cyclohydrolase II: ribB.
